A KEGG organism pathway
Organism: Rattus norvegicus (rat) (Eukaryotes > Animals > Mammals > Rodents)
Derived from the reference map by orthology, which does not show that the pathway is active here.

Interactions and regulation (reference wiring, genes placed by orthology):
Key: -> activation, -| inhibition, => induced expression, =| repressed expression, --- binding, -+- dissociation, ..> indirect effect, -/- lost interaction, ... state change.
Irak4 --- Myd88; Irak1
Irak1 phosphorylates Nfkbia
Nfkbia --- Rel
Fbxw11/Btrc -> Nfkbia (ubiquitination)
Duox1/Duox2 -> Hydrogen peroxide
Map3k4 -> Map2k3 (phosphorylation)
Map2k3 -> Mapk13 group (Mapk13, Mapk12, Mapk11, Mapk14) (phosphorylation)
Mapk13 group -> Atf2 (phosphorylation)
Ube2d4l1 group (Ube2d4l1, Ube2d1, Ube2d2, Ube2d2b, Ube2d3, 120099227 [UBE2D]) --- Ube2v1l2 group (Ube2v1l2, Ube2v2, Ube2v1, Ube2v1l1, 134481246 [UBE2V], Ube2v1-ps20, Ube2v1-ps22); Birc2/Birc3
Ube2v1l2 group --- Ube2n/100910895 [UBE2N]/103690504 [UBE2N]
Birc2/Birc3 --- Ube2n/100910895 [UBE2N]/103690504 [UBE2N]
Birc2/Birc3 --- Casp8 (ubiquitination)
Casp8 --- Fadd
Map3k7 -> Map2k7 (phosphorylation)
Map3k7 --- Tab2
Map2k7 -> Mapk8/Mapk10/Mapk9 (phosphorylation)
Ikbkb -> Nfkb1 (phosphorylation)
Faf1 -| Nfkb1

Genes:
134485743: peptidoglycan recognition protein [K01446]
Pglyrp2 (299567): peptidoglycan recognition protein [K01446]
Pglyrp4 (310611): peptidoglycan recognition protein [K01446]
Pglyrp3 (499658): peptidoglycan recognition protein [K01446]
Pglyrp1 (84387): peptidoglycan recognition protein [K01446]
Fadd (266610): FAS-associated death domain protein [K02373]
Nfkb1 (81736): nuclear factor NF-kappa-B p105 subunit [K02580]
Fbxw11 (303024): F-box/WD repeat-containing protein 11 [K03362]
Btrc (361765): F-box/WD repeat-containing protein 1A [K03362]
Casp8 (64044): caspase-8 [K04398; EC 3.4.22.61]
Tab2 (308267): TGF-beta-activated kinase 1 and MAP3K7-binding protein 2 [K04404]
Map3k7 (313121): mitogen-activated protein kinase kinase kinase 7 [K04427; EC 2.7.11.25]
Map3k4 (308106): mitogen-activated protein kinase kinase kinase 4 [K04428; EC 2.7.11.25]
Map2k7 (363855): dual specificity mitogen-activated protein kinase kinase 7 [K04431; EC 2.7.12.2]
Map2k3 (303200): dual specificity mitogen-activated protein kinase kinase 3 [K04432; EC 2.7.12.2]
Mapk8 (116554): mitogen-activated protein kinase 8 [K04440; EC 2.7.11.24]
Mapk10 (25272): mitogen-activated protein kinase 10 isoform 2 [K04440; EC 2.7.11.24]
Mapk9 (50658): mitogen-activated protein kinase 9 isoform 2 [K04440; EC 2.7.11.24]
Mapk13 (29513): mitogen-activated protein kinase 13 [K04441; EC 2.7.11.24]
Mapk12 (60352): mitogen-activated protein kinase 12 [K04441; EC 2.7.11.24]
Mapk11 (689314): mitogen-activated protein kinase 11 [K04441; EC 2.7.11.24]
Mapk14 (81649): mitogen-activated protein kinase 14 [K04441; EC 2.7.11.24]
Jun (24516): transcription factor AP-1 [K04448]
Atf2 (81647): cyclic AMP-dependent transcription factor ATF-2 [K04450]
Myd88 (301059): myeloid differentiation primary response protein MyD88 [K04729]
Irak1 (363520): interleukin-1 receptor-associated kinase 1 [K04730; EC 2.7.11.1]
Irak4 (300177): interleukin-1 receptor-associated kinase 4 [K04733; EC 2.7.11.1]
Nfkbia (25493): NF-kappa-B inhibitor alpha [K04734]
Ube2d4l1 (100359803): ubiquitin-conjugating enzyme E2D 4 like 1 [K06689; EC 2.3.2.23]
120099227: ubiquitin-conjugating enzyme E2 D4-like [K06689; EC 2.3.2.23]
Ube2d1 (361831): ubiquitin-conjugating enzyme E2 D1 [K06689; EC 2.3.2.23]
Ube2d2 (641452): ubiquitin-conjugating enzyme E2 D2 [K06689; EC 2.3.2.23]
Ube2d2b (79435): ubiquitin-conjugating enzyme E2 D2B [K06689; EC 2.3.2.23]
Ube2d3 (81920): ubiquitin-conjugating enzyme E2 D3 [K06689; EC 2.3.2.23]
Ikbkb (84351): inhibitor of nuclear factor kappa-B kinase subunit beta [K07209; EC 2.7.11.10]
Rel (305584): proto-oncogene c-Rel isoform X1 [K09254]
Ank2 (362036): ankyrin-2 [K09255]
100910895: ubiquitin-conjugating enzyme E2 N-like [K10580; EC 2.3.2.23]
103690504: ubiquitin-conjugating enzyme E2 N-like [K10580; EC 2.3.2.23]
Ube2n (116725): ubiquitin-conjugating enzyme E2 N [K10580; EC 2.3.2.23]
Ube2v1l2 (100359732): ubiquitin-conjugating enzyme E2 variant 1-like [K10704]
134481246: ubiquitin-conjugating enzyme E2 variant 1-like [K10704]
Ube2v2 (287927): ubiquitin-conjugating enzyme E2 variant 2 [K10704]
Ube2v1 (296390): ubiquitin-conjugating enzyme E2 variant 1 [K10704]
Ube2v1l1 (679539): ubiquitin-conjugating enzyme E2 variant 1 [K10704]
Ube2v1-ps20 (680951): ubiquitin-conjugating enzyme E2 variant 1-like [K10704]
Ube2v1-ps22 (689904): LOW QUALITY PROTEIN: ubiquitin-conjugating enzyme E2 variant 1-like [K10704]
Duox1 (266807): dual oxidase 1 precursor [K13411; EC 1.6.3.1, 1.11.1.-]
Duox2 (79107): dual oxidase 2 precursor [K13411; EC 1.6.3.1, 1.11.1.-]
Birc2 (60371): baculoviral IAP repeat-containing protein 2 [K16060]
Birc3 (78971): baculoviral IAP repeat-containing protein 3 [K16060]
Faf1 (140657): FAS-associated factor 1 [K20703]

The pathway described above: Toll and Imd signaling pathway - Rattus norvegicus (rat)
KEGG pathway rno04624
Class: Organismal Systems > Immune system

Insects, such as Drosophila, have evolved complex mechanisms to combat microbial infection. TOLL and IMD pathways are responsible for the immune response that functions through the production of antimicrobial peptides (AMPs). The TOLL pathway mainly detects fungi, Gram-positive bacteria and virulence factors (proteases et al.). Activation of the TOLL pathway results in degradation of Cactus and localization of Dorsal and Dif to the nucleus. On the other hand, the IMD pathway responses to Gram-negative bacteria and leads to the activation of Relish. Dorsal, Dif and Relish induce the transcriptional up-regulation of AMPs in the nucleus.
